Organism: Armatimonas rosea. Proteins placed by automatic annotation (unreviewed entries).

Sub-pathway: ADP-L-glycero-beta-D-manno-heptose from D-glycero-beta-D-manno-heptose 7-phosphate
Step 4 of 4: ADP-glyceromanno-heptose 6-epimerase (EC 5.1.3.20). Genes: hldD (HNQ39_002327, A0A7W9W6U4)
  ADP-D-glycero-beta-D-manno-heptose = ADP-L-glycero-beta-D-manno-heptose [RHEA:17577]

Pathway: ADP-L-glycero-beta-D-manno-heptose biosynthesis (nucleotide-sugar biosynthesis) in Armatimonas rosea.
